Protein modification > phosphorylation > bifunctional cGMP-dependent protein kinase and phosphatase (PKG)
Brassica napus, MapMan bin assignment (PLAZA 5.0)

Identifier: 18.4.23
Parent bin: Protein modification > phosphorylation

Genes assigned to this bin (2):
- A07p00600
- C07p01090
